Mycobacterium avium subsp. paratuberculosis HLJ37

Carbohydrate-active enzymes of this genome, by CAZy family (locus or protein name [GenBank protein]).
Taxonomy ID: 1770
Lineage: cellular organisms; Bacteria; Bacillati; Actinomycetota; Actinomycetes; Mycobacteriales; Mycobacteriaceae; Mycobacterium; Mycobacterium avium complex (MAC); Mycobacterium avium
Glycoside Hydrolases (GH) in 40 proteins; GlycosylTransferases (GT) in 52 proteins; Carbohydrate Esterases (CE) in 17 proteins; Carbohydrate-Binding Modules (CBM) in 5 proteins

GH3
  ACGIO7_00430 [XII78483.1]
  ACGIO7_00750 [XII78540.1]
GH5
  ACGIO7_09495 [XII80057.1]
  ACGIO7_18300 [XII77612.1]
GH6
  ACGIO7_18330 [XII77618.1]
GH13
  ACGIO7_07080 [XII79652.1]
  ACGIO7_01240 (TreS) [XII80695.1]
  ACGIO7_13150 (TreY) [XII76723.1]
  ACGIO7_11490 [XII76436.1]
GH15
  ACGIO7_08205 [XII80448.1]
  ACGIO7_12550 [XII76625.1]
GH16
  ACGIO7_20015 [XII77915.1]
  ACGIO7_11100 [XII80326.1]
GH38
  ACGIO7_21710 [XII78203.1]
GH57
  ACGIO7_03710 [XII79053.1]
GH65
  ACGIO7_01425 [XII78652.1]
GH76
  ACGIO7_20330 [XII77966.1]
GH77
  ACGIO7_11935 (MalQ) [XII76518.1]
GH92
  ACGIO7_21465 [XII78167.1]
GH172
  ACGIO7_18005 [XII77566.1]
GH176
  ACGIO7_15420 [XII77106.1]
GH178
  ACGIO7_11080 [XII80323.1]
GH183
  ACGIO7_18170 [XII77591.1]
  ACGIO7_18305 [XII77613.1]
  ACGIO7_15370 [XII77098.1]
GHnc
  ACGIO7_06445 [XII79544.1]
  ACGIO7_11065 [XII80320.1]
  ACGIO7_14620 [XII80544.1]
  ACGIO7_03995 (fragment) [XII79103.1]
  ACGIO7_11390 (RpfC) (fragment) [XII80501.1]
  ACGIO7_15575 [XII77131.1]
  ACGIO7_16725 [XII77334.1]
  ACGIO7_07915 [XII79793.1]
  ACGIO7_14700 [XII76987.1]
  ACGIO7_07575 [XII79741.1]
  ACGIO7_22730 [XII80671.1]
GT1
  ACGIO7_03155 [XII78954.1]
  ACGIO7_19785 [XII77875.1]
  ACGIO7_04830 [XII79253.1]
  ACGIO7_14780 (fragment) [XII77001.1]
  ACGIO7_14775 (fragment) [XII77000.1]
  ACGIO7_04730 [XII79233.1]
  ACGIO7_11030 [XII80314.1]
GT2
  ACGIO7_17500 [XII77478.1]
  ACGIO7_21235 [XII78128.1]
  ACGIO7_18700 [XII77680.1]
  ACGIO7_13355 (fragment) [XII76760.1]
  ACGIO7_02705 [XII78877.1]
  ACGIO7_02020 (fragment) [XII80363.1]
  ACGIO7_02720 [XII78880.1]
  ACGIO7_21890 (MftF) [XII78237.1]
  ACGIO7_18555 [XII77653.1]
  ACGIO7_13335 [XII76756.1]
GT4
  ACGIO7_20930 (MshA) [XII78077.1]
  ACGIO7_02725 [XII78881.1]
  ACGIO7_06380 (GlgA) [XII79533.1]
  ACGIO7_15425 [XII77107.1]
  ACGIO7_14805 (fragment) [XII77005.1]
  ACGIO7_00550 [XII78506.1]
  ACGIO7_03705 [XII79052.1]
  ACGIO7_09110 [XII79988.1]
  ACGIO7_14765 [XII76999.1]
  ACGIO7_05630 [XII79393.1]
  ACGIO7_11070 [XII80321.1]
  ACGIO7_09725 (PimB) [XII80101.1]
  ACGIO7_02810 [XII78898.1]
  ACGIO7_21330 [XII78147.1]
GT9
  ACGIO7_02680 [XII78873.1]
GT20
  ACGIO7_16800 [XII77348.1]
GT28
  ACGIO7_09870 (MurG) [XII80125.1]
GT35
  ACGIO7_07085 (GlgP) [XII79653.1]
GT39
  ACGIO7_14860 [XII80550.1]
GT51
  ACGIO7_17715 (Pona2) [XII77514.1]
  ACGIO7_19125 [XII77762.1]
GT53
  ACGIO7_18615 [XII77664.1]
  ACGIO7_18595 [XII77660.1]
  ACGIO7_18620 (EmbB) [XII77665.1]
GT81
  ACGIO7_06355 [XII79529.1]
GT83
  ACGIO7_20020 [XII77916.1]
  ACGIO7_12785 [XII76661.1]
GT85
  ACGIO7_18590 [XII77659.1]
GT87
  ACGIO7_06080 [XII79478.1]
  ACGIO7_09760 [XII80107.1]
GT89
  ACGIO7_18685 (AftB) [XII77677.1]
GT119
  ACGIO7_19710 [XII77861.1]
  ACGIO7_09865 (FtsW) [XII80124.1]
GTnc
  ACGIO7_14770 [XII80547.1]
  ACGIO7_02730 [XII78882.1]
CE1
  ACGIO7_11380 (Ag85B) [XII76417.1]
  ACGIO7_01225 (Ag85C) [XII78619.1]
  ACGIO7_18680 (Ag85A) [XII77676.1]
  ACGIO7_18675 [XII80607.1]
CE4
  ACGIO7_05710 [XII79408.1]
CE5
  ACGIO7_01405 [XII78650.1]
  ACGIO7_11090 [XII80325.1]
  ACGIO7_12055 [XII76539.1]
  ACGIO7_22290 [XII80664.1]
  ACGIO7_07730 [XII79767.1]
  ACGIO7_22295 [XII78310.1]
  ACGIO7_18035 [XII77571.1]
  ACGIO7_01760 [XII80361.1]
  ACGIO7_09235 [XII80011.1]
  ACGIO7_11000 [XII80309.1]
CE14
  ACGIO7_06135 (MshB) [XII79487.1]
  ACGIO7_14385 (McA) [XII76937.1]
CBM2
  ACGIO7_10855 [XII80285.1]
CBM48+GH13
  ACGIO7_13145 (GlgX) [XII76722.1]
  ACGIO7_13155 (TreZ) [XII76724.1]
  ACGIO7_07075 (GlgB) [XII79651.1]
  ACGIO7_02635 (GlgX) [XII78866.1]